Rpe65
Organism: Mus musculus (translated from human by orthology)
Evidence: text mining, prediction, high-throughput screens or automatic expansion of pathway diagrams; not curated as such by hand
Identifier: Q91ZQ5
Protein name: Retinoid isomerohydrolase

Text-mined or predicted regulation:
Hr induces transcription of Rpe65 [ExTRI; PMID 17690899]
Mef2c induces transcription of Rpe65 [ExTRI; PMID 21715356]
Znf250 (Zinc finger protein 250) induces transcription of Rpe65 [ExTRI; PMID 16714237]
Transcription factors without a cited paper, each regulates transcription of Rpe65: Ar, Nfic, Rara, Rarb, Rarg [RegNetwork, TRED, DoRothEA confidence D]; Ctcf, Mitf, Stat1 [PAZAR, DoRothEA confidence D]